Toluene degradation - Nakamurella sp. PAMC28650
KEGG pathway naka00623
Organism: Nakamurella sp. PAMC28650 (Prokaryotes > Bacteria > Actinomycetota > Nakamurella)
The steps and any description are KEGG's general ones. This genome's genes are matched to them by orthology.
Class: Metabolism > Xenobiotics biodegradation and metabolism

Reactions
  Benzyl alcohol => Benzaldehyde. Benzyl alcohol + NAD+ <=> Benzaldehyde + NADH + H+ (R01763, EC 1.1.1.90). Catalysed by aryl-alcohol dehydrogenase: H7F38_22100.
  3-Chloro-2-methyldienelactone => 3-Chloro-2-methylmaleylacetate. 3-Chloro-2-methyldienelactone + H2O <=> 3-Chloro-2-methylmaleylacetate (R09220, EC 3.1.1.45). Catalysed by carboxymethylenebutenolidase: H7F38_03145.
  2-Chloro-5-methyl-cis-dienelactone => 2-Chloro-5-methylmaleylacetate. 2-Chloro-5-methyl-cis-dienelactone + H2O <=> 2-Chloro-5-methylmaleylacetate (R09222, EC 3.1.1.45). Catalysed by carboxymethylenebutenolidase: H7F38_03145.
